Organism: Magnolia biondii
Source: MapMan bin assignment (PLAZA 5.0)

Ornithine decarboxylase (3):
MBI09_g17152_MAGBIO, MBI05_g32275_MAGBIO, MBI18_g05694_MAGBIO

MapMan bin: Polyamine metabolism > putrescine biosynthesis > cytosolic pathway
Identifier: 8.1.2
Parent bin: Polyamine metabolism > putrescine biosynthesis
Child terms with annotated genes: Polyamine metabolism > putrescine biosynthesis > cytosolic pathway > ornithine decarboxylase (3)
